One subsystem of Path2Models BMID000000142311, a genome-scale metabolic model of Francisella noatunensis subsp. orientalis (strain Toba 04): 14 reactions and 10 genes.
The model assigns no subsystems; reactions are grouped by the KEGG pathway of their KEGG reaction, so a group may be only a fragment of its pathway. Arrows are two-way because the pipeline did not curate directions.

reaction | equation | compartment | EC | gene rule | PMID
L-serine hydro-lyase (adding homocysteine; L-cystathionine-forming) | H2O + L-cystathionine dizwitterion <-> homocysteine zwitterion + L-serine | intracellular | 4.2.1.22 | OOM_0454 | -
acetyl-CoA:L-serine O-acetyltransferase | CoA + O-acetyl-L-serine zwitterion <-> acetyl-CoA(4-) + L-serine | intracellular | 2.3.1.30 | OOM_0206 | -
L-Serine hydro-lyase | 2-aminoacrylic acid + H2O <-> L-serine | intracellular | 4.3.1.17 | OOM_1278 | -
ATP:L-aspartate 4-phosphotransferase | ATP + L-aspartate(1-) <-> 4-phosphonato-L-aspartic acid(2-) + ADP | intracellular | 2.7.2.4 | OOM_1094 or OOM_1781 | -
L-Aspartate-4-semialdehyde:NADP+ oxidoreductase (phosphorylating) | H(+) + 4-phosphonato-L-aspartic acid(2-) + NADPH <-> L-aspartate 4-semialdehyde + NADP(+) + phosphate | intracellular | 1.2.1.11 | OOM_1093 | -
L-Homoserine:NAD+ oxidoreductase | H(+) + NADH(2-) + L-aspartate 4-semialdehyde <-> L-homoserine zwitterion + NAD(+) | intracellular | 1.1.1.3 | OOM_1094 | -
L-homoserine:NADP+ oxidoreductase | H(+) + L-aspartate 4-semialdehyde + NADPH <-> L-homoserine zwitterion + NADP(+) | intracellular | 1.1.1.3 | OOM_1094 | -
Methylthioadenosine methylthioribohydrolase | adenine + 5-S-methyl-5-thio-alpha-D-ribofuranose <-> 5'-S-methyl-5'-thioadenosine + H2O | intracellular | 3.2.2.16, 3.2.2.9 | OOM_1055 | -
ATP:L-methionine S-adenosyltransferase | H2O + ATP + L-methionine zwitterion <-> diphosphate(3-) + S-adenosyl-L-methionine + phosphate | intracellular | 2.5.1.6 | OOM_0638 | -
S-Adenosyl-L-homocysteine homocysteinylribohydrolase | adenine + S-(5-deoxy-D-ribos-5-yl)-L-homocysteine zwitterion <-> S-adenosyl-L-homocysteine + H2O | intracellular | 3.2.2.9 | OOM_1055 | -
L-cysteate:2-oxoglutarate aminotransferase | 2-oxoglutarate + L-cysteate(1-) <-> 3-sulfonatopyruvate(2-) + L-glutamate | intracellular | 2.6.1.1 | OOM_0398 or OOM_1718 | -
3-sulfino-L-alanine:2-oxoglutarate aminotransferase | 2-oxoglutarate + 3-sulfino-L-alanine <-> 3-sulfinyl-pyruvate + L-glutamate | intracellular | 2.6.1.-, 2.6.1.1 | OOM_0398 or OOM_1718 | -
L-Cysteine:2-oxoglutarate aminotransferase | 2-oxoglutarate + L-cysteine zwitterion <-> 3-mercaptopyruvate + L-glutamate | intracellular | 2.6.1.1, 2.6.1.3 | OOM_0398 or OOM_1718 | -
L-cysteine:2-oxoglutarate aminotransferase | 2-oxoglutarate + L-cysteine zwitterion <-> 3-mercaptopyruvate + glutamate(1-) | intracellular | 2.6.1.1 | OOM_0398 or OOM_1718 | -

Subsystem: Cysteine and methionine metabolism